L-phenylalanine degradation in Sphingobium amiense

Class: Amino-acid degradation. Proteins placed by automatic annotation (unreviewed entries).

Sub-pathway: acetoacetate and fumarate from L-phenylalanine
Step 1 of 6: phenylalanine 4-monooxygenase (EC 1.14.16.1). Genes: SAMIE_1029930 (A0A494WF48)
  (6R)-L-erythro-5,6,7,8-tetrahydrobiopterin + L-phenylalanine + O2 = (4aS,6R)-4a-hydroxy-L-erythro-5,6,7,8-tetrahydrobiopterin + L-tyrosine [RHEA:20273]

Not placed at a step:
Other members. Genes: SAMIE_1030040 (A0A494W4H1)
